MapMan bin: Carbohydrate metabolism > trehalose metabolism > trehalose-6-phosphate phosphatase
Species: Helianthus annuus
Database: MapMan bin assignment (PLAZA 5.0)
Identifier: 3.3.2
Parent bin: Carbohydrate metabolism > trehalose metabolism

Genes assigned to this bin (13):
HanXRQChr02g0049581, HanXRQChr09g0258621, HanXRQChr14g0462911, HanXRQChr07g0205901, HanXRQChr13g0392561, HanXRQChr05g0162941, HanXRQChr11g0327701, HanXRQChr03g0087841, HanXRQChr11g0353011, HanXRQChr14g0461421, HanXRQChr06g0181641, HanXRQChr12g0385321, HanXRQChr17g0543261
